A KEGG organism pathway
Organism: Enterobacter sp. FY-07 (Prokaryotes > Bacteria > Enterobacteria > Enterobacter)
Projected from a reference pathway through KEGG orthologs, so not all of it need apply to this organism.

Reactions:
  Chorismate <=> Isochorismate (R01717, EC 5.4.4.2). Catalysed by isochorismate synthase: AKI40_3693; menaquinone-specific isochorismate synthase: AKI40_1590.
  Isochorismate => (2S,3S)-2,3-Dihydro-2,3-dihydroxybenzoate. Isochorismate + H2O <=> (2S,3S)-2,3-Dihydro-2,3-dihydroxybenzoate + Pyruvate (R03037, EC 3.3.2.1). Catalysed by bifunctional isochorismate lyase / aryl carrier protein: AKI40_3691.
  (2S,3S)-2,3-Dihydro-2,3-dihydroxybenzoate => 2,3-Dihydroxybenzoate. (2S,3S)-2,3-Dihydro-2,3-dihydroxybenzoate + NAD+ <=> 2,3-Dihydroxybenzoate + NADH + H+ (R01505, EC 1.3.1.28). Catalysed by 2,3-dihydro-2,3-dihydroxybenzoate dehydrogenase: entA (AKI40_3690).
  2,3-Dihydroxybenzoate => Enterochelin. 6 ATP + 3 2,3-Dihydroxybenzoate + 3 L-Serine <=> Enterochelin + 6 AMP + 6 Diphosphate (R07644, EC 6.3.2.14). Catalysed by bifunctional isochorismate lyase / aryl carrier protein: AKI40_3691; enterobactin synthetase component D / holo-[acyl-carrier protein] synthase: AKI40_3706, ngrA (AKI40_0783); 2,3-dihydroxybenzoate---[aryl-carrier protein] ligase: entE (AKI40_3692); L-serine---[L-seryl-carrier protein] ligase: entF (AKI40_3702).

Other genes on the map:
  ybdB (AKI40_3689): Esterase ybdB [K24147]

Compounds on the reference map, across all species:
Citrate; 2,3-Dihydroxybenzoate; 3,4-Dihydroxybenzoate; Chorismate; Spermidine; Salicylate; Isochorismate; 3-Dehydroshikimate; (2S,3S)-2,3-Dihydro-2,3-dihydroxybenzoate; Enterochelin; Vibriobactin; Pyochelin; Yersiniabactin; Mycobactin S; Corynebactin; Myxochelin A; Myxochelin B; 3,4-Dihydroxybenzoyl-[aryl-carrier protein]; (3,4-Dihydroxybenzoyl)adenylate; N-Citryl-spermidine; N1-(3,4-Dihydroxybenzoyl)-N8-citryl spermidine; N8,N'8-Citryl-bis(spermidine); N1-(3,4-Dihydroxybenzoyl)-N8,N'8-citryl-bis(spermidine); Petrobactin

This pathway is Biosynthesis of siderophore group nonribosomal peptides - Enterobacter sp. FY-07.
KEGG pathway enf01053
Class: Metabolism > Metabolism of terpenoids and polyketides

Related pathways:
  Phenylalanine, tyrosine and tryptophan biosynthesis
